A KEGG organism pathway
Organism: Lapidilactobacillus dextrinicus (Prokaryotes > Bacteria > Bacilli > Lapidilactobacillus)
Projected from a reference pathway through KEGG orthologs, so not all of it need apply to this organism.
Only part of this genome's gene assignments is listed here.

[Genes]
- arsA (LH506_03215): arsenical pump-driving ATPase [K01551; EC 7.3.2.7, 7.3.-.-]
- ffs (LH506_06000): signal recognition particle 4.5S RNA [K01983]
- secA (LH506_01765): preprotein translocase subunit SecA [K03070; EC 7.4.2.8]
- secE (LH506_06065): preprotein translocase subunit SecE [K03073]
- secG (LH506_06980): preprotein translocase subunit SecG [K03075]
- secY (LH506_03060): preprotein translocase subunit SecY [K03076]
- lepB (LH506_00150): signal peptidase I [K03100; EC 3.4.21.89]
- LH506_05390: signal peptidase II [K03101; EC 3.4.23.36]
- LH506_06145: signal recognition particle protein [K03106; EC 3.6.5.4]
- ftsY (LH506_06155): fused signal recognition particle receptor [K03110]
- yajC (LH506_06895): preprotein translocase subunit YajC [K03210]
- yidC (LH506_06455): YidC/Oxa1 family membrane protein insertase [K03217]
- yidC (LH506_09015): YidC/Oxa1 family membrane protein insertase [K03217]

This pathway is Protein export - Lapidilactobacillus dextrinicus.
KEGG pathway ldx03060
Class: Genetic Information Processing > Folding, sorting and degradation
